RNA biosynthesis > RNA polymerase II-dependent transcription > transcription initiation > TFIIh basal transcription factor complex > core module
Glycine max, MapMan bin assignment (MapMan store resource 533)

Identifier: 15.3.3.5.1
Parent bin: RNA biosynthesis > RNA polymerase II-dependent transcription > transcription initiation > TFIIh basal transcription factor complex
Child terms with annotated genes: RNA biosynthesis > RNA polymerase II-dependent transcription > transcription initiation > TFIIh basal transcription factor complex > core module > component RAD3/XPD (2); RNA biosynthesis > RNA polymerase II-dependent transcription > transcription initiation > TFIIh basal transcription factor complex > core module > component SSL1 (2); RNA biosynthesis > RNA polymerase II-dependent transcription > transcription initiation > TFIIh basal transcription factor complex > core module > component SSL2/XPB (2); RNA biosynthesis > RNA polymerase II-dependent transcription > transcription initiation > TFIIh basal transcription factor complex > core module > component TFB1 (2); RNA biosynthesis > RNA polymerase II-dependent transcription > transcription initiation > TFIIh basal transcription factor complex > core module > component TFB2 (2); RNA biosynthesis > RNA polymerase II-dependent transcription > transcription initiation > TFIIh basal transcription factor complex > core module > component TFB4 (2); RNA biosynthesis > RNA polymerase II-dependent transcription > transcription initiation > TFIIh basal transcription factor complex > core module > component TFB5 (2)

RNA biosynthesis > RNA polymerase II-dependent transcription > transcription initiation > TFIIh basal transcription factor complex > core module > component RAD3/XPD (2):
LOC100801650 LOC100806384

RNA biosynthesis > RNA polymerase II-dependent transcription > transcription initiation > TFIIh basal transcription factor complex > core module > component SSL1 (2):
LOC100793016, LOC100803090

RNA biosynthesis > RNA polymerase II-dependent transcription > transcription initiation > TFIIh basal transcription factor complex > core module > component SSL2/XPB (2):
LOC100789550, LOC100818501

RNA biosynthesis > RNA polymerase II-dependent transcription > transcription initiation > TFIIh basal transcription factor complex > core module > component TFB1 (2):
LOC100776016, LOC100811780

RNA biosynthesis > RNA polymerase II-dependent transcription > transcription initiation > TFIIh basal transcription factor complex > core module > component TFB2 (2):
- LOC100777843 (general transcription and DNA repair factor IIH subunit TFB2)
- LOC100784255 (general transcription and DNA repair factor IIH subunit TFB2)

RNA biosynthesis > RNA polymerase II-dependent transcription > transcription initiation > TFIIh basal transcription factor complex > core module > component TFB4 (2):
- LOC100810574 (general transcription and DNA repair factor IIH subunit TFB4)
- LOC100776751 (general transcription factor IIH subunit 3-like)

RNA biosynthesis > RNA polymerase II-dependent transcription > transcription initiation > TFIIh basal transcription factor complex > core module > component TFB5 (2):
LOC100785713, LOC100795164
